L-lysine biosynthesis via DAP pathway in Kushneria marisflavi

Class: Amino-acid biosynthesis. Proteins placed by automatic annotation (unreviewed entries).

Sub-pathway: (S)-tetrahydrodipicolinate from L-aspartate
Step 1 of 4: aspartate kinase (EC 2.7.2.4). Genes: B9H00_03840 (A0A240UMQ8)
  L-aspartate + ATP = 4-phospho-L-aspartate + ADP [RHEA:23776]
Step 2 of 4: aspartate-semialdehyde dehydrogenase (EC 1.2.1.11). Genes: asd (B9H00_01655, A0A240ULH9)
  L-aspartate 4-semialdehyde + phosphate + NADP(+) = 4-phospho-L-aspartate + NADPH + H(+) [RHEA:24284]
Step 3 of 4: 4-hydroxy-tetrahydrodipicolinate synthase (EC 4.3.3.7). Genes: dapA (B9H00_03320, A0A240UL49)
  L-aspartate 4-semialdehyde + pyruvate = (2S,4S)-4-hydroxy-2,3,4,5-tetrahydrodipicolinate + H2O + H(+) [RHEA:34171]
Step 4 of 4: 4-hydroxy-tetrahydrodipicolinate reductase (EC 1.17.1.8). Genes: dapB (B9H00_11170, A0A240UPY3)
  (S)-2,3,4,5-tetrahydrodipicolinate + NAD(+) + H2O = (2S,4S)-4-hydroxy-2,3,4,5-tetrahydrodipicolinate + NADH + H(+) [RHEA:35323]
  (S)-2,3,4,5-tetrahydrodipicolinate + NADP(+) + H2O = (2S,4S)-4-hydroxy-2,3,4,5-tetrahydrodipicolinate + NADPH + H(+) [RHEA:35331]

Sub-pathway: LL-2,6-diaminopimelate from (S)-tetrahydrodipicolinate (succinylase route)
Step 1 of 3: 2,3,4,5-tetrahydropyridine-2,6-dicarboxylate N-succinyltransferase (EC 2.3.1.117). Genes: dapD (B9H00_12425, A0A240UQH2)
  (S)-2,3,4,5-tetrahydrodipicolinate + succinyl-CoA + H2O = (S)-2-succinylamino-6-oxoheptanedioate + CoA [RHEA:17325]
Step 3 of 3: succinyl-diaminopimelate desuccinylase (EC 3.5.1.18). Genes: dapE (B9H00_12420, A0A240URJ8)
  N-succinyl-(2S,6S)-2,6-diaminopimelate + H2O = (2S,6S)-2,6-diaminopimelate + succinate [RHEA:22608]

Sub-pathway: DL-2,6-diaminopimelate from LL-2,6-diaminopimelate
Step 1 of 1: diaminopimelate epimerase (EC 5.1.1.7). Genes: dapF (B9H00_07480, A0A240UPB6)
  (2S,6S)-2,6-diaminopimelate = meso-2,6-diaminopimelate [RHEA:15393]

Sub-pathway: L-lysine from DL-2,6-diaminopimelate
Step 1 of 1: diaminopimelate decarboxylase (EC 4.1.1.20). Genes: lysA (B9H00_07475, A0A240UPE4)
  meso-2,6-diaminopimelate + H(+) = L-lysine + CO2 [RHEA:15101]
